Pathway: Toll and Imd signaling pathway - Sander vitreus (walleye)
KEGG pathway svit04624
Organism: Sander vitreus (walleye) (Eukaryotes > Animals > Fishes > other Teleostei)
Derived from the reference map by orthology, which does not show that the pathway is active here.
Only part of this genome's gene assignments is listed here.
Class: Organismal Systems > Immune system

[Interactions and regulation (reference wiring, genes placed by orthology)]
  fbxw11a activates nfkbiab/144533194 [NFKBIA] by ubiquitination.
  birc2 binds ube2nb/ube2na.
  map3k7 activates map2k7 by phosphorylation.
  map3k7 binds tab2.
  map2k7 activates mapk9 group (mapk9, mapk10, mapk8a, mapk8b) by phosphorylation.

[Genes]
  fbxw11a (144524412): F-box and WD-40 domain protein 1/11 [K03362]
  tab2 (144533047): TAK1-binding protein 2 [K04404]
  map3k7 (144533084): mitogen-activated protein kinase kinase kinase 7 [K04427; EC 2.7.11.25]
  map3k4 (144532911): mitogen-activated protein kinase kinase kinase 4 [K04428; EC 2.7.11.25]
  map2k7 (144536650): mitogen-activated protein kinase kinase 7 [K04431; EC 2.7.12.2]
  mapk9 (144524472): mitogen-activated protein kinase 8/9/10 (c-Jun N-terminal kinase) [K04440; EC 2.7.11.24]
  mapk10 (144531005): mitogen-activated protein kinase 8/9/10 (c-Jun N-terminal kinase) [K04440; EC 2.7.11.24]
  mapk8a (144532077): mitogen-activated protein kinase 8/9/10 (c-Jun N-terminal kinase) [K04440; EC 2.7.11.24]
  mapk8b (144535850): mitogen-activated protein kinase 8/9/10 (c-Jun N-terminal kinase) [K04440; EC 2.7.11.24]
  mapk11 (144512002): p38 MAP kinase [K04441; EC 2.7.11.24]
  144512208: p38 MAP kinase [K04441; EC 2.7.11.24]
  mapk14b (144516660): p38 MAP kinase [K04441; EC 2.7.11.24]
  144520557: p38 MAP kinase [K04441; EC 2.7.11.24]
  mapk13 (144520601): p38 MAP kinase [K04441; EC 2.7.11.24]
  mapk14a (144520828): p38 MAP kinase [K04441; EC 2.7.11.24]
  mapk12a (144522496): p38 MAP kinase [K04441; EC 2.7.11.24]
  jun (144523763): transcription factor AP-1 [K04448]
  144526856: transcription factor AP-1 [K04448]
  myd88 (144537158): myeloid differentiation primary response protein MyD88 [K04729]
  144533194: NF-kappa-B inhibitor alpha [K04734]
  nfkbiab (144535470): NF-kappa-B inhibitor alpha [K04734]
  ikbkb (144518440): inhibitor of nuclear factor kappa-B kinase subunit beta [K07209; EC 2.7.11.10]
  ube2nb (144512410): ubiquitin-conjugating enzyme E2 N [K10580; EC 2.3.2.23]
  ube2na (144521989): ubiquitin-conjugating enzyme E2 N [K10580; EC 2.3.2.23]
  birc2 (144528107): baculoviral IAP repeat-containing protein 2/3 [K16060]
  faf1 (144523452): FAS-associated factor 1 [K20703]
